5-deoxystrigol biosynthesis

Organism: Theobroma cacao
Source: CocoaCyc enzyme list, placed on PMN pathways by enzyme name (computationally predicted pathway/genome database)

Identifier: PWY-7101
Pathway class: Plant Hormone Biosynthesis
Linked pathways: β-carotene -> β-carotene biosynthesis
Evidence in the reference record: computational

Summary (from the reference record of this pathway):
General Background Strigolactones are plant hormones that stimulate the branching and growth of symbiotic arbuscular mycorrhizal fungi, but inhibit plant shoot branching. They promote the probability of establishment of a symbiotic association between the plant and the fungi. The first strigolactone ((+)-strigol) was described from Gossypium hirsutum (cotton) infected by the root parasitic weeds Striga (witchweed) (hence the name). It has been shown that the seeds of the parasites germinated only if they were exposed to stimulant molecules present in the root exudate of the host. Although the nature of strigol was not understood at the time, it was observed that it was active at hormonal levels [PMID 17780042]. Discovery of additional strigolactones from other plants followed, such as sorgolactone from Sorghum bicolor, alectrol from Vigna unguiculata and (+)-orobanchol from Trifolium pratense (red clover). The real purpose of strigolactones, which was understood 40 years after the discovery of strigol, is to promote the formation of symbiotic associations known as arbuscular mycorrhiza, which consist of close interaction between the plants roots and Glomeromycota fungi [PMID 15944706, 16574693]. Arbuscular mycorrhiza, which are found in more than 80% of higher plant species, are one of the most ancient symbioses of land plants. The fungi acquire and deliver nutrients to the plants, which in return provide the fungi with carbohydrates produced by photosynthesis [PMID 15944687]. The lactones induce extensive hyphal branching in germinating spores of the fungi, which increases the chance of contact with the root and subsequently infecting it. The branching phenomenon has been known for more than 30 years before the identity of the chemical signal that promotes it has been traced to strigolactone. Since strigolactones are very labile and active at concentrations as low as picomolar, they are active only in close proximity to potential host roots, ensuring successful interaction between the fungi and the roots. About This Pathway Although the involvement of several dioxygenases in the pathway has been found earlier, full understanding of the earlier steps of the pathway leading to strigolactones biosynthesis was obtained only in 2012 [PMID 22422982]. The first committed step is catalyzed by a β-carotene isomerase, which converts the all-trans version of β-carotene to 9-cis-β-carotene. A dioxygenase, encoded by the CCD7 gene, cleaves this molecule between the 10' and 9' positions, producing 9-cis-10'-apo-β-carotenal (and releasing β-ionone). The key enzyme of the pathway, encoded by the CCD8 gene, catalyzes a complex reaction that involves the incorporation of two oxygen molecules and complete rearrangement, resulting in carlactone, a precursor of strigolactones that already contains some of the important structural features [PMID 22422982]. While the later steps of the pathway are not known yet, it has been proposed that only two additional steps may be necessary to obtain the synthesis of (+)-5-deoxystrigol [PMID 22422982].

Steps:
1. β-carotene <=> 9-cis-β-carotene (EC 5.2.1.14; RXN-13641)
   enzyme: beta-carotene isomerase, encoded by Thecc.01G269300, Thecc.01G315100, Thecc.03G219900
2. 9-cis-β-carotene + dioxygen => 9-cis-10'-apo-β-carotenal + β-ionone (EC 1.13.11.68; RXN-13642)
   enzyme: 9-cis-beta-carotene 9',10'-cleavage dioxygenase, encoded by Thecc.01G387500
3. 9-cis-10'-apo-β-carotenal + 2 dioxygen => carlactone + (2E,4E,6E)-7-hydroxy-4-methylhepta-2,4,6-trienal (EC 1.13.11.69; RXN-13643)
   no enzyme is linked to this step in the database
4. carlactone + dioxygen + an oxidized electron carrier => carlactone carboxylate + a reduced two electron carrier + H+ (RXN-13644)
   no enzyme is linked to this step in the database
5. carlactone carboxylate + an oxidized electron carrier + H+ => (+)-5-deoxystrigol + a reduced two electron carrier (RXN-13645)
   no enzyme is linked to this step in the database

Genes (4): Thecc.01G269300, Thecc.01G315100, Thecc.03G219900, Thecc.01G387500
